NAD(+) biosynthesis in Aquaticitalea lipolytica

Class: Cofactor biosynthesis. Proteins placed by automatic annotation (unreviewed entries).

Sub-pathway: quinolinate from L-kynurenine
Step 1 of 3: kynurenine 3-monooxygenase (EC 1.14.13.9). Genes: kmo (GCM10011531_07910, A0A8J2TNA7)
  L-kynurenine + NADPH + O2 + H(+) = 3-hydroxy-L-kynurenine + NADP(+) + H2O [RHEA:20545]
Step 2 of 3: kynureninase (EC 3.7.1.3). Genes: kynU (GCM10011531_07900, A0A8J2XEW6)
  L-kynurenine + H2O = anthranilate + L-alanine + H(+) [RHEA:16813]
  3-hydroxy-L-kynurenine + H2O = 3-hydroxyanthranilate + L-alanine + H(+) [RHEA:25143]
Step 3 of 3: 3-hydroxyanthranilate 3,4-dioxygenase (EC 1.13.11.6). Genes: nbaC (GCM10011531_07970, A0A8J2XFS7)
  3-hydroxyanthranilate + O2 = (2Z,4Z)-2-amino-3-carboxymuconate 6-semialdehyde [RHEA:17953]

Sub-pathway: nicotinate D-ribonucleotide from quinolinate
Step 1 of 1: nicotinate-nucleotide diphosphorylase (carboxylating) (EC 2.4.2.19). Genes: nadC (GCM10011531_02740, A0A8J2TJS7)
  nicotinate beta-D-ribonucleotide + CO2 + diphosphate = quinolinate + 5-phospho-alpha-D-ribose 1-diphosphate + 2 H(+) [RHEA:12733]

Sub-pathway: deamido-NAD(+) from nicotinate D-ribonucleotide
Step 1 of 1: nicotinate-nucleotide adenylyltransferase (EC 2.7.7.18). Genes: nadD (GCM10011531_12010, A0A8J2TTV7)
  nicotinate beta-D-ribonucleotide + ATP + H(+) = deamido-NAD(+) + diphosphate [RHEA:22860]

Sub-pathway: NAD(+) from deamido-NAD(+) (ammonia route)
Step 1 of 1: NAD(+) synthase (EC 6.3.1.5). Genes: nadE (GCM10011531_25900, A0A8J2TSF8)
  deamido-NAD(+) + NH4(+) + ATP = AMP + diphosphate + NAD(+) + H(+) [RHEA:21188]
